Organism: Urocolius indicus. Proteins placed by automatic annotation (unreviewed entries).

Member: deoxyhypusine monooxygenase (EC 1.14.99.29). Genes: Dohh (UROIND_R01396, A0A852KCN6)
  [eIF5A protein]-deoxyhypusine + AH2 + O2 = [eIF5A protein]-hypusine + A + H2O [RHEA:14101]

Pathway: eIF5A hypusination (protein modification) in Urocolius indicus.
